Organism: Pedobacter cryophilus. Proteins placed by automatic annotation (unreviewed entries).

Sub-pathway: phenylpyruvate from prephenate
Step 1 of 1: prephenate dehydratase (EC 4.2.1.51). Genes: FA046_11295 (A0A4U1BYX9)
  prephenate + H(+) = 3-phenylpyruvate + CO2 + H2O [RHEA:21648]

Pathway: L-phenylalanine biosynthesis (amino-acid biosynthesis) in Pedobacter cryophilus.
